Salmonella enterica subsp. enterica serovar Enteritidis str. EC20120765

Carbohydrate-active enzymes of this genome, by CAZy family (locus or protein name [GenBank protein]).
Taxonomy ID: 1412564
Lineage: cellular organisms; Bacteria; Pseudomonadati; Pseudomonadota; Gammaproteobacteria; Enterobacterales; Enterobacteriaceae; Salmonella; Salmonella enterica; Salmonella enterica subsp. enterica; Salmonella enterica subsp. enterica serovar Enteritidis
Glycoside Hydrolases (GH) in 46 proteins; GlycosylTransferases (GT) in 43 proteins; Carbohydrate Esterases (CE) in 3 proteins; Carbohydrate-Binding Modules (CBM) in 12 proteins

GH1 (2): AV42_20645 [AHT69259.1]; AV42_16515 [AHT68556.1]
GH3 (2): AV42_10635 [AHT67556.1]; AV42_12205 [AHT67827.1]
GH4 (2): AV42_23505 [AHT69722.1]; AV42_09970 [AHT67443.1]
GH8 (1): AV42_19710 [AHT69101.1]
GH13 (4): AV42_24240 [AHT69851.1]; AV42_08655 [AHT67209.1]; AV42_20005 (MalS) [AHT69151.1]; AV42_06055 [AHT66770.1]
GH18+CBM5 (1): AV42_00095 [AHT65762.1]
GH19 (1): AV42_06705 (fragment) [AHT66881.1]
GH19+CBM73 (1): AV42_01355 [AHT65982.1]
GH23 (5): AV42_15520 [AHT68379.1]; AV42_07155 (EmtA) [AHT66952.1]; AV42_25035 [AHT69971.1]; AV42_14480 [AHT68203.1]; AV42_16895 (MltC) [AHT68618.1]
GH23+CBM50+CBM50 (1): AV42_01495 (MltD) [AHT66004.1]
GH24 (2): AV42_19635 (fragment) [AHT69089.1]; AV42_06615 [AHT66868.1]
GH31 (3): AV42_20475 [AHT69237.1]; AV42_00230 [AHT65785.1]; AV42_21980 [AHT69474.1]
GH33 (1): AV42_10385 [AHT67516.1]
GH37 (2): AV42_19625 (TreF) [AHT69087.1]; AV42_07170 (TreA) [AHT66955.1]
GH43 (1): AV42_00870 [AHT65894.1]
GH73 (2): AV42_10790 (FlgJ) [AHT67584.1]; AV42_19995 [AHT69150.1]
GH77 (1): AV42_19150 (MalQ) [AHT69000.1]
GH102 (1): AV42_16155 (MltA) [AHT68494.1]
GH103 (1): AV42_15265 [AHT68331.1]
GH105 (1): AV42_06340 [AHT66817.1]
GH108 (2): AV42_00085 [AHT65760.1]; AV42_08110 [AHT67110.1]
GH127 (1): AV42_20085 [AHT69166.1]
GH186 (2): AV42_10970 (MdoG) [AHT67616.1]; AV42_08300 (MdoD) [AHT67144.1]
GHnc (1): AV42_20765 [AHT69278.1]
GT1 (1): AV42_14920 [AHT68277.1]
GT2 (10): AV42_12875 [AHT67940.1]; AV42_11770 [AHT67747.1]; AV42_11930 [AHT67778.1]; AV42_11780 [AHT67749.1]; AV42_10965 [AHT67615.1]; AV42_19720 (BcsA) [AHT69103.1]; AV42_11910 [AHT67774.1]; AV42_20255 [AHT69196.1]; AV42_03000 [AHT66268.1]; AV42_13440 (short fragment) [AHT68036.1]
GT4 (6): AV42_11885 [AHT67769.1]; AV42_20290 [AHT69203.1]; AV42_11775 [AHT67748.1]; AV42_20330 [AHT69211.1]; AV42_20315 [AHT69208.1]; AV42_11855 [AHT67763.1]
GT5 (1): AV42_19255 (GlgA) [AHT69021.1]
GT8 (2): AV42_20310 [AHT69207.1]; AV42_20305 [AHT69206.1]
GT9 (3): AV42_20335 [AHT69212.1]; AV42_20280 [AHT69201.1]; AV42_20275 [AHT69200.1]
GT19 (1): AV42_01335 (LpxB) [AHT65978.1]
GT20 (1): AV42_06245 [AHT66801.1]
GT26 (1): AV42_21460 [AHT69397.1]
GT28 (1): AV42_00750 (MurG) [AHT65872.1]
GT30 (1): AV42_20340 [AHT69213.1]
GT35 (2): AV42_19155 [AHT69001.1]; AV42_19250 [AHT69020.1]
GT51 (4): AV42_01120 (MrcB) [AHT65937.1]; AV42_19035 (MrcA) [AHT68980.1]; AV42_18085 (MtgA) [AHT68820.1]; AV42_14265 [AHT68167.1]
GT56 (1): AV42_21450 [AHT69395.1]
GT73 (1): AV42_20295 [AHT69204.1]
GT83 (1): AV42_12890 (ArnT) [AHT67943.1]
GT119 (2): AV42_00745 [AHT65871.1]; AV42_03410 [AHT66341.1]
GT120 (1): AV42_21455 [AHT69396.1]
GT121 (1): AV42_20285 [AHT69202.1]
GTnc (2): AV42_11920 [AHT67776.1]; AV42_22780 [AHT69604.1]
CE8 (1): AV42_04190 [AHT66462.1]
CE9 (1): AV42_03665 (NagA) [AHT66377.1]
CE11 (1): AV42_00780 (LpxC) [AHT65878.1]
CBM34+GH13 (1): AV42_02165 [AHT66119.1]
CBM48+GH13 (4): AV42_19270 [AHT69024.1]; AV42_08650 [AHT67208.1]; AV42_19265 [AHT69023.1]; AV42_08660 [AHT67210.1]
CBM50 (4): AV42_06450 [AHT66838.1]; AV42_15765 (NlpD) [AHT68425.1]; AV42_16440 [AHT68542.1]; AV42_15040 [AHT68298.1]